1,6-anhydro-N-acetylmuramate degradation in Tritonibacter aquimaris

Class: Amino-sugar metabolism. Proteins placed by automatic annotation (unreviewed entries).

Member: anhydro-N-acetylmuramic acid kinase (EC 2.7.1.170). Genes: anmK (GG681_01125, A0A844AJ88)
  1,6-anhydro-N-acetyl-beta-muramate + ATP + H2O = N-acetyl-D-muramate 6-phosphate + ADP + H(+) [RHEA:24952]
